Wybutosine-tRNA(Phe) biosynthesis in Botrytis cinerea B05.10

Class: tRNA modification. Proteins placed by automatic annotation (unreviewed entries).

Member: tRNA 4-demethylwyosine synthase (AdoMet-dependent) (EC 4.1.3.44). Genes: Bctyw1 (BCIN_12g03860, A0A384JZ24)
  N(1)-methylguanosine(37) in tRNA(Phe) + pyruvate + S-adenosyl-L-methionine = 4-demethylwyosine(37) in tRNA(Phe) + 5'-deoxyadenosine + L-methionine + CO2 + H2O [RHEA:36347]
Member: tRNA(Phe) (4-demethylwyosine(37)-C(7)) aminocarboxypropyltransferase (EC 2.5.1.114). Genes: BCIN_13g03740 (A0A384K1X5)
  4-demethylwyosine(37) in tRNA(Phe) + S-adenosyl-L-methionine = 4-demethyl-7-[(3S)-3-amino-3-carboxypropyl]wyosine(37) in tRNA(Phe) + S-methyl-5'-thioadenosine + H(+) [RHEA:36355]
Member: tRNA(Phe) [7-(3-amino-3-carboxypropyl)wyosine(37)-O]-methyltransferase (EC 2.1.1.290); tRNA(Phe) {7-[3-amino-3-(methoxycarbonyl)propyl]wyosine(37)-N}-methoxycarbonyltransferase (EC 2.3.1.231). Genes: Bcppm2 (BCIN_13g04270, A0A384K178)
  7-[(3S)-3-amino-3-carboxypropyl]wyosine(37) in tRNA(Phe) + S-adenosyl-L-methionine = 7-[(3S)-(3-amino-3-methoxycarbonyl)propyl]wyosine(37) in tRNA(Phe) + S-adenosyl-L-homocysteine [RHEA:36903]
  7-[(3S)-(3-amino-3-methoxycarbonyl)propyl]wyosine(37) in tRNA(Phe) + S-adenosyl-L-methionine + CO2 = wybutosine(37) in tRNA(Phe) + S-adenosyl-L-homocysteine + 2 H(+) [RHEA:37119]
